One subsystem of ecModel (Yeast-Species-GEMs, ec_Eremothecium_sinecaudum_GEM), a genome-scale metabolic model of Eremothecium sinecaudum: 27 reactions and 18 genes.

reaction | equation | compartment | EC | gene rule | PMID
hexokinase (D-fructose:ATP) (No1) | ATP + D-fructose + 4.9781e-06 prot_A0A0X8HVU3 => ADP + D-fructose 6-phosphate + H+ | cytoplasm | - | HXK2 | -
glutamine-fructose-6-phosphate transaminase | D-fructose 6-phosphate + L-glutamine => alpha-D-glucosamine 6-phosphate + L-glutamate | cytoplasm | 2.6.1.16 | AW171_hschr2389 | -
N-acetylglucosamine-6-phosphate synthase (No1) | acetyl-CoA + alpha-D-glucosamine 6-phosphate + 7.3099e-06 prot_A0A0X8HQS7 => CoA + H+ + N-acetyl-D-glucosamine 6-phosphate | cytoplasm | - | GNA1 | -
phosphoacetylglucosamine mutase (No1) | N-acetyl-D-glucosamine 6-phosphate + 9.4482e-05 prot_A0A0X8HRM4 => N-acetyl-alpha-D-glucosamine 1-phosphate | cytoplasm | - | PCM1 | -
UDP-N-acetylglucosamine diphosphorylase | H+ + N-acetyl-alpha-D-glucosamine 1-phosphate + UTP => diphosphate + UDP-N-acetyl-alpha-D-glucosamine | cytoplasm | 2.7.7.23 | QRI1 | -
chitin synthase | UDP-N-acetyl-alpha-D-glucosamine => chitin + H+ + UDP | cytoplasm | 2.4.1.16 | CHS3 or CHS2 or CHS1 | -
chitin deacetylase | chitin [cytoplasm] + H2O [cytoplasm] => acetate [cytoplasm] + chitosan [cell envelope] + H+ [cytoplasm] | several | 3.5.1.41 | CDA1 or AW171_hschr84651 | -
UDP-N-acetylglucosamine diphosphorylase (reversible) | diphosphate + UDP-N-acetyl-alpha-D-glucosamine => H+ + N-acetyl-alpha-D-glucosamine 1-phosphate + UTP | cytoplasm | 2.7.7.23 | QRI1 | -
phosphoacetylglucosamine mutase (reversible) (No1) | N-acetyl-alpha-D-glucosamine 1-phosphate + 9.4482e-05 prot_A0A0X8HRM4 => N-acetyl-D-glucosamine 6-phosphate | cytoplasm | - | PCM1 | -
N-acetylglucosamine-6-phosphate synthase (reversible) (No1) | CoA + H+ + N-acetyl-D-glucosamine 6-phosphate + 7.3099e-06 prot_A0A0X8HQS7 => acetyl-CoA + alpha-D-glucosamine 6-phosphate | cytoplasm | - | GNA1 | -
phosphoglucosamine mutase (reversible) (No1) | alpha-D-glucosamine 6-phosphate + 9.4482e-05 prot_A0A0X8HRM4 => alpha-D-glucosamine 1-phosphate | cytoplasm | - | PCM1 | -
phosphoglucosamine mutase (No1) | alpha-D-glucosamine 1-phosphate + 9.4482e-05 prot_A0A0X8HRM4 => alpha-D-glucosamine 6-phosphate | cytoplasm | - | PCM1 | -
UTP-glucose-1-phosphate uridylyltransferase (No1) | D-glucose 1-phosphate + H+ + UTP + 2.9728e-06 prot_A0A120K2Q2 => diphosphate + UDP-D-glucose | cytoplasm | - | AW171_hschr74289 | -
UTP-glucose-1-phosphate uridylyltransferase (reversible) (No1) | diphosphate + UDP-D-glucose + 4.3745e-05 prot_A0A120K2Q2 => D-glucose 1-phosphate + H+ + UTP | cytoplasm | - | AW171_hschr74289 | -
phosphoglucomutase (reversible) | D-glucose 1-phosphate => D-glucose 6-phosphate | cytoplasm | 5.4.2.2 | PGM2 or AW171_hschr2397 | -
phosphoglucomutase | D-glucose 6-phosphate => D-glucose 1-phosphate | cytoplasm | 5.4.2.2 | PGM2 or AW171_hschr2397 | -
glucose-6-phosphate isomerase (No1) | D-glucose 6-phosphate + 2.7778e-07 prot_A0A0X8HSU0 => D-fructose 6-phosphate | cytoplasm | - | PGI1 | -
mannose-6-phosphate isomerase (reversible) | D-fructose 6-phosphate => D-mannose 6-phosphate | cytoplasm | 5.3.1.8 | PMI40 | -
mannose-6-phosphate isomerase | D-mannose 6-phosphate => D-fructose 6-phosphate | cytoplasm | 5.3.1.8 | PMI40 | -
glucose-6-phosphate isomerase (reversible) (No1) | D-fructose 6-phosphate + 4.2735e-07 prot_A0A0X8HSU0 => D-glucose 6-phosphate | cytoplasm | - | PGI1 | -
phosphomannomutase (reversible) (No1) | D-mannose 6-phosphate + 2.775e-05 prot_A0A109UYP8 => D-mannose 1-phosphate | cytoplasm | - | SEC53 | -
mannose-1-phosphate guanylyltransferase | D-mannose 1-phosphate + GTP + H+ => diphosphate + GDP-alpha-D-mannose | cytoplasm | 2.7.7.13 | PSA1 | -
phosphomannomutase (No1) | D-mannose 1-phosphate + 6.3131e-05 prot_A0A109UYP8 => D-mannose 6-phosphate | cytoplasm | - | SEC53 | -
hexokinase (D-glucose:ATP) (No1) | ATP + D-glucose + 4.9781e-06 prot_A0A0X8HVU3 => ADP + D-glucose 6-phosphate + H+ | cytoplasm | - | - | -
hexokinase (D-mannose:ATP) (No1) | ATP + D-mannose + 4.9781e-06 prot_A0A0X8HVU3 => ADP + D-mannose 6-phosphate + H+ | cytoplasm | - | HXK2 | -
phosphopentomutase | alpha-D-ribose 1-phosphate(2-) => ribose-5-phosphate | cytoplasm | 5.4.2.2, 5.4.2.7 | AW171_hschr2397 or PGM2 or PRM15 | -
phosphopentomutase (reversible) | ribose-5-phosphate => alpha-D-ribose 1-phosphate(2-) | cytoplasm | 5.4.2.2, 5.4.2.7 | AW171_hschr2397 or PGM2 or PRM15 | -

Genes: CDA1, AW171_hschr84651, CHS3, CHS2, CHS1, AW171_hschr2389, PSA1, PMI40, PGM2, AW171_hschr2397, PRM15, QRI1, PGI1, HXK2, GNA1, PCM1, SEC53, AW171_hschr74289

Subsystem: Amino sugar and nucleotide sugar metabolism